Selenocysteinyl-tRNA(Sec) biosynthesis in Eurypyga helias

Class: Aminoacyl-tRNA biosynthesis. Proteins placed by automatic annotation (unreviewed entries).

Sub-pathway: selenocysteinyl-tRNA(Sec) from L-seryl-tRNA(Sec) (archaeal/eukaryal route)
Step 2 of 2: O-phospho-L-seryl-tRNA(Sec):L-selenocysteinyl-tRNA synthase (EC 2.9.1.2). Genes: N326_06628 (A0A093JK25)
  O-phospho-L-seryl-tRNA(Sec) + selenophosphate + H2O = L-selenocysteinyl-tRNA(Sec) + 2 phosphate [RHEA:25041]
